Triacylglycerol degradation in Carassius auratus

Class: Glycerolipid metabolism. Proteins placed by automatic annotation (unreviewed entries).

Member: triacylglycerol lipase (EC 3.1.1.3); hormone-sensitive lipase (EC 3.1.1.79). Genes: LOC113059067 (A0A6P6LES7)
  a triacylglycerol + H2O = a diacylglycerol + a fatty acid + H(+) [RHEA:12044]
  1-(9Z-octadecenoyl)-glycerol + H2O = glycerol + (9Z)-octadecenoate + H(+) [RHEA:38487]
  1,2,3-tri-(9Z-octadecenoyl)-glycerol + H2O = di-(9Z)-octadecenoylglycerol + (9Z)-octadecenoate + H(+) [RHEA:38575]
  1,2-di-(9Z-octadecenoyl)-glycerol + (9Z)-octadecenoate + H(+) = 1,2,3-tri-(9Z-octadecenoyl)-glycerol + H2O [RHEA:38379]
  2-(9Z-octadecenoyl)-glycerol + H2O = glycerol + (9Z)-octadecenoate + H(+) [RHEA:38491]
  2-(5Z,8Z,11Z,14Z-eicosatetraenoyl)-glycerol + H2O = glycerol + (5Z,8Z,11Z,14Z)-eicosatetraenoate + H(+) [RHEA:26132]
  a diacylglycerol + H2O = a monoacylglycerol + a fatty acid + H(+) [RHEA:32731]
  2,3-di-(9Z)-octadecenoyl-sn-glycerol + H2O = 2-(9Z-octadecenoyl)-glycerol + (9Z)-octadecenoate + H(+) [RHEA:38383]
  1,2-di-(9Z-octadecenoyl)-glycerol + H2O = 2-(9Z-octadecenoyl)-glycerol + (9Z)-octadecenoate + H(+) [RHEA:38659]
  1,3-di-(9Z-octadecenoyl)-glycerol + H2O = 1-(9Z-octadecenoyl)-glycerol + (9Z)-octadecenoate + H(+) [RHEA:39939]
  1,2-di-(9Z-octadecenoyl)-glycerol + H2O = (9Z-octadecenoyl)-glycerol + (9Z)-octadecenoate + H(+) [RHEA:38455]
  all-trans-retinyl hexadecanoate + H2O = all-trans-retinol + hexadecanoate + H(+) [RHEA:13933]
  1-O-hexadecyl-2-acetyl-sn-glycerol + H2O = 1-O-hexadecyl-sn-glycerol + acetate + H(+) [RHEA:38563]
  1,2-di-(9Z-octadecenoyl)-sn-glycerol + H2O = (9Z-octadecenoyl)-glycerol + (9Z)-octadecenoate + H(+) [RHEA:39935]
  a monoacylglycerol + H2O = glycerol + a fatty acid + H(+) [RHEA:15245]
  cholesteryl (9Z-octadecenoate) + H2O = cholesterol + (9Z)-octadecenoate + H(+) [RHEA:33875]
Member: triacylglycerol lipase (EC 3.1.1.3); hormone-sensitive lipase (EC 3.1.1.79). Genes: lipeb (A0A6P6R4K7)
  a triacylglycerol + H2O = a diacylglycerol + a fatty acid + H(+) [RHEA:12044]
  1-(9Z-octadecenoyl)-glycerol + H2O = glycerol + (9Z)-octadecenoate + H(+) [RHEA:38487]
  1,2,3-tri-(9Z-octadecenoyl)-glycerol + H2O = di-(9Z)-octadecenoylglycerol + (9Z)-octadecenoate + H(+) [RHEA:38575]
  1,2-di-(9Z-octadecenoyl)-glycerol + (9Z)-octadecenoate + H(+) = 1,2,3-tri-(9Z-octadecenoyl)-glycerol + H2O [RHEA:38379]
  2-(9Z-octadecenoyl)-glycerol + H2O = glycerol + (9Z)-octadecenoate + H(+) [RHEA:38491]
  2-(5Z,8Z,11Z,14Z-eicosatetraenoyl)-glycerol + H2O = glycerol + (5Z,8Z,11Z,14Z)-eicosatetraenoate + H(+) [RHEA:26132]
  cholesteryl (9Z-octadecenoate) + H2O = cholesterol + (9Z)-octadecenoate + H(+) [RHEA:33875]
  2,3-di-(9Z)-octadecenoyl-sn-glycerol + H2O = 2-(9Z-octadecenoyl)-glycerol + (9Z)-octadecenoate + H(+) [RHEA:38383]
  1,2-di-(9Z-octadecenoyl)-glycerol + H2O = 2-(9Z-octadecenoyl)-glycerol + (9Z)-octadecenoate + H(+) [RHEA:38659]
  1-O-hexadecyl-2-acetyl-sn-glycerol + H2O = 1-O-hexadecyl-sn-glycerol + acetate + H(+) [RHEA:38563]
  1,2-di-(9Z-octadecenoyl)-glycerol + H2O = (9Z-octadecenoyl)-glycerol + (9Z)-octadecenoate + H(+) [RHEA:38455]
  1,2-di-(9Z-octadecenoyl)-sn-glycerol + H2O = (9Z-octadecenoyl)-glycerol + (9Z)-octadecenoate + H(+) [RHEA:39935]
  1,3-di-(9Z-octadecenoyl)-glycerol + H2O = 1-(9Z-octadecenoyl)-glycerol + (9Z)-octadecenoate + H(+) [RHEA:39939]
  a diacylglycerol + H2O = a monoacylglycerol + a fatty acid + H(+) [RHEA:32731]
  a monoacylglycerol + H2O = glycerol + a fatty acid + H(+) [RHEA:15245]
  all-trans-retinyl hexadecanoate + H2O = all-trans-retinol + hexadecanoate + H(+) [RHEA:13933]
Member: triacylglycerol lipase (EC 3.1.1.3); hormone-sensitive lipase (EC 3.1.1.79). Genes: LOC113059067 (A0A6P6LES0), lipeb (A0A6P6R6L6)
  a triacylglycerol + H2O = a diacylglycerol + a fatty acid + H(+) [RHEA:12044]
  1-(9Z-octadecenoyl)-glycerol + H2O = glycerol + (9Z)-octadecenoate + H(+) [RHEA:38487]
  1,2,3-tri-(9Z-octadecenoyl)-glycerol + H2O = di-(9Z)-octadecenoylglycerol + (9Z)-octadecenoate + H(+) [RHEA:38575]
  1,2-di-(9Z-octadecenoyl)-glycerol + (9Z)-octadecenoate + H(+) = 1,2,3-tri-(9Z-octadecenoyl)-glycerol + H2O [RHEA:38379]
  2-(9Z-octadecenoyl)-glycerol + H2O = glycerol + (9Z)-octadecenoate + H(+) [RHEA:38491]
  2-(5Z,8Z,11Z,14Z-eicosatetraenoyl)-glycerol + H2O = glycerol + (5Z,8Z,11Z,14Z)-eicosatetraenoate + H(+) [RHEA:26132]
  cholesteryl (9Z-octadecenoate) + H2O = cholesterol + (9Z)-octadecenoate + H(+) [RHEA:33875]
  1,3-di-(9Z-octadecenoyl)-glycerol + H2O = 1-(9Z-octadecenoyl)-glycerol + (9Z)-octadecenoate + H(+) [RHEA:39939]
  1,2-di-(9Z-octadecenoyl)-sn-glycerol + H2O = (9Z-octadecenoyl)-glycerol + (9Z)-octadecenoate + H(+) [RHEA:39935]
  2,3-di-(9Z)-octadecenoyl-sn-glycerol + H2O = 2-(9Z-octadecenoyl)-glycerol + (9Z)-octadecenoate + H(+) [RHEA:38383]
  1,2-di-(9Z-octadecenoyl)-glycerol + H2O = 2-(9Z-octadecenoyl)-glycerol + (9Z)-octadecenoate + H(+) [RHEA:38659]
  1,2-di-(9Z-octadecenoyl)-glycerol + H2O = (9Z-octadecenoyl)-glycerol + (9Z)-octadecenoate + H(+) [RHEA:38455]
  1-O-hexadecyl-2-acetyl-sn-glycerol + H2O = 1-O-hexadecyl-sn-glycerol + acetate + H(+) [RHEA:38563]
  all-trans-retinyl hexadecanoate + H2O = all-trans-retinol + hexadecanoate + H(+) [RHEA:13933]
  a monoacylglycerol + H2O = glycerol + a fatty acid + H(+) [RHEA:15245]
  a diacylglycerol + H2O = a monoacylglycerol + a fatty acid + H(+) [RHEA:32731]
Member: triacylglycerol lipase (EC 3.1.1.3); hormone-sensitive lipase (EC 3.1.1.79). Genes: LOC113062343 (A0A6P6LTW3)
  a triacylglycerol + H2O = a diacylglycerol + a fatty acid + H(+) [RHEA:12044]
  1-(9Z-octadecenoyl)-glycerol + H2O = glycerol + (9Z)-octadecenoate + H(+) [RHEA:38487]
  1,2,3-tri-(9Z-octadecenoyl)-glycerol + H2O = di-(9Z)-octadecenoylglycerol + (9Z)-octadecenoate + H(+) [RHEA:38575]
  1,2-di-(9Z-octadecenoyl)-glycerol + (9Z)-octadecenoate + H(+) = 1,2,3-tri-(9Z-octadecenoyl)-glycerol + H2O [RHEA:38379]
  2-(9Z-octadecenoyl)-glycerol + H2O = glycerol + (9Z)-octadecenoate + H(+) [RHEA:38491]
  2-(5Z,8Z,11Z,14Z-eicosatetraenoyl)-glycerol + H2O = glycerol + (5Z,8Z,11Z,14Z)-eicosatetraenoate + H(+) [RHEA:26132]
  2,3-di-(9Z)-octadecenoyl-sn-glycerol + H2O = 2-(9Z-octadecenoyl)-glycerol + (9Z)-octadecenoate + H(+) [RHEA:38383]
  1,2-di-(9Z-octadecenoyl)-glycerol + H2O = 2-(9Z-octadecenoyl)-glycerol + (9Z)-octadecenoate + H(+) [RHEA:38659]
  a monoacylglycerol + H2O = glycerol + a fatty acid + H(+) [RHEA:15245]
  cholesteryl (9Z-octadecenoate) + H2O = cholesterol + (9Z)-octadecenoate + H(+) [RHEA:33875]
  1,2-di-(9Z-octadecenoyl)-sn-glycerol + H2O = (9Z-octadecenoyl)-glycerol + (9Z)-octadecenoate + H(+) [RHEA:39935]
  a diacylglycerol + H2O = a monoacylglycerol + a fatty acid + H(+) [RHEA:32731]
  1,2-di-(9Z-octadecenoyl)-glycerol + H2O = (9Z-octadecenoyl)-glycerol + (9Z)-octadecenoate + H(+) [RHEA:38455]
  1-O-hexadecyl-2-acetyl-sn-glycerol + H2O = 1-O-hexadecyl-sn-glycerol + acetate + H(+) [RHEA:38563]
  all-trans-retinyl hexadecanoate + H2O = all-trans-retinol + hexadecanoate + H(+) [RHEA:13933]
  1,3-di-(9Z-octadecenoyl)-glycerol + H2O = 1-(9Z-octadecenoyl)-glycerol + (9Z)-octadecenoate + H(+) [RHEA:39939]
Member: triacylglycerol lipase (EC 3.1.1.3); hormone-sensitive lipase (EC 3.1.1.79). Genes: LOC113059067 (A0A6P6LET2)
  a triacylglycerol + H2O = a diacylglycerol + a fatty acid + H(+) [RHEA:12044]
  1-(9Z-octadecenoyl)-glycerol + H2O = glycerol + (9Z)-octadecenoate + H(+) [RHEA:38487]
  1,2,3-tri-(9Z-octadecenoyl)-glycerol + H2O = di-(9Z)-octadecenoylglycerol + (9Z)-octadecenoate + H(+) [RHEA:38575]
  1,2-di-(9Z-octadecenoyl)-glycerol + (9Z)-octadecenoate + H(+) = 1,2,3-tri-(9Z-octadecenoyl)-glycerol + H2O [RHEA:38379]
  2-(9Z-octadecenoyl)-glycerol + H2O = glycerol + (9Z)-octadecenoate + H(+) [RHEA:38491]
  2-(5Z,8Z,11Z,14Z-eicosatetraenoyl)-glycerol + H2O = glycerol + (5Z,8Z,11Z,14Z)-eicosatetraenoate + H(+) [RHEA:26132]
  1,2-di-(9Z-octadecenoyl)-sn-glycerol + H2O = (9Z-octadecenoyl)-glycerol + (9Z)-octadecenoate + H(+) [RHEA:39935]
  cholesteryl (9Z-octadecenoate) + H2O = cholesterol + (9Z)-octadecenoate + H(+) [RHEA:33875]
  all-trans-retinyl hexadecanoate + H2O = all-trans-retinol + hexadecanoate + H(+) [RHEA:13933]
  2,3-di-(9Z)-octadecenoyl-sn-glycerol + H2O = 2-(9Z-octadecenoyl)-glycerol + (9Z)-octadecenoate + H(+) [RHEA:38383]
  1,2-di-(9Z-octadecenoyl)-glycerol + H2O = 2-(9Z-octadecenoyl)-glycerol + (9Z)-octadecenoate + H(+) [RHEA:38659]
  1-O-hexadecyl-2-acetyl-sn-glycerol + H2O = 1-O-hexadecyl-sn-glycerol + acetate + H(+) [RHEA:38563]
  1,3-di-(9Z-octadecenoyl)-glycerol + H2O = 1-(9Z-octadecenoyl)-glycerol + (9Z)-octadecenoate + H(+) [RHEA:39939]
  a monoacylglycerol + H2O = glycerol + a fatty acid + H(+) [RHEA:15245]
  a diacylglycerol + H2O = a monoacylglycerol + a fatty acid + H(+) [RHEA:32731]
  1,2-di-(9Z-octadecenoyl)-glycerol + H2O = (9Z-octadecenoyl)-glycerol + (9Z)-octadecenoate + H(+) [RHEA:38455]
Member: triacylglycerol lipase (EC 3.1.1.3); hormone-sensitive lipase (EC 3.1.1.79). Genes: lipea (A0A6P6RKQ1)
  a triacylglycerol + H2O = a diacylglycerol + a fatty acid + H(+) [RHEA:12044]
  1-(9Z-octadecenoyl)-glycerol + H2O = glycerol + (9Z)-octadecenoate + H(+) [RHEA:38487]
  1,2,3-tri-(9Z-octadecenoyl)-glycerol + H2O = di-(9Z)-octadecenoylglycerol + (9Z)-octadecenoate + H(+) [RHEA:38575]
  2-(9Z-octadecenoyl)-glycerol + H2O = glycerol + (9Z)-octadecenoate + H(+) [RHEA:38491]
  1,2-di-(9Z-octadecenoyl)-glycerol + (9Z)-octadecenoate + H(+) = 1,2,3-tri-(9Z-octadecenoyl)-glycerol + H2O [RHEA:38379]
  2-(5Z,8Z,11Z,14Z-eicosatetraenoyl)-glycerol + H2O = glycerol + (5Z,8Z,11Z,14Z)-eicosatetraenoate + H(+) [RHEA:26132]
  1,2-di-(9Z-octadecenoyl)-glycerol + H2O = (9Z-octadecenoyl)-glycerol + (9Z)-octadecenoate + H(+) [RHEA:38455]
  1-O-hexadecyl-2-acetyl-sn-glycerol + H2O = 1-O-hexadecyl-sn-glycerol + acetate + H(+) [RHEA:38563]
  1,3-di-(9Z-octadecenoyl)-glycerol + H2O = 1-(9Z-octadecenoyl)-glycerol + (9Z)-octadecenoate + H(+) [RHEA:39939]
  2,3-di-(9Z)-octadecenoyl-sn-glycerol + H2O = 2-(9Z-octadecenoyl)-glycerol + (9Z)-octadecenoate + H(+) [RHEA:38383]
  1,2-di-(9Z-octadecenoyl)-glycerol + H2O = 2-(9Z-octadecenoyl)-glycerol + (9Z)-octadecenoate + H(+) [RHEA:38659]
  a diacylglycerol + H2O = a monoacylglycerol + a fatty acid + H(+) [RHEA:32731]
  cholesteryl (9Z-octadecenoate) + H2O = cholesterol + (9Z)-octadecenoate + H(+) [RHEA:33875]
  all-trans-retinyl hexadecanoate + H2O = all-trans-retinol + hexadecanoate + H(+) [RHEA:13933]
  a monoacylglycerol + H2O = glycerol + a fatty acid + H(+) [RHEA:15245]
  1,2-di-(9Z-octadecenoyl)-sn-glycerol + H2O = (9Z-octadecenoyl)-glycerol + (9Z)-octadecenoate + H(+) [RHEA:39935]
Member: triacylglycerol lipase (EC 3.1.1.3); hormone-sensitive lipase (EC 3.1.1.79). Genes: lipeb (A0A6P6R4L2)
  a triacylglycerol + H2O = a diacylglycerol + a fatty acid + H(+) [RHEA:12044]
  1-(9Z-octadecenoyl)-glycerol + H2O = glycerol + (9Z)-octadecenoate + H(+) [RHEA:38487]
  1,2,3-tri-(9Z-octadecenoyl)-glycerol + H2O = di-(9Z)-octadecenoylglycerol + (9Z)-octadecenoate + H(+) [RHEA:38575]
  2-(9Z-octadecenoyl)-glycerol + H2O = glycerol + (9Z)-octadecenoate + H(+) [RHEA:38491]
  1,2-di-(9Z-octadecenoyl)-glycerol + (9Z)-octadecenoate + H(+) = 1,2,3-tri-(9Z-octadecenoyl)-glycerol + H2O [RHEA:38379]
  2-(5Z,8Z,11Z,14Z-eicosatetraenoyl)-glycerol + H2O = glycerol + (5Z,8Z,11Z,14Z)-eicosatetraenoate + H(+) [RHEA:26132]
  1-O-hexadecyl-2-acetyl-sn-glycerol + H2O = 1-O-hexadecyl-sn-glycerol + acetate + H(+) [RHEA:38563]
  2,3-di-(9Z)-octadecenoyl-sn-glycerol + H2O = 2-(9Z-octadecenoyl)-glycerol + (9Z)-octadecenoate + H(+) [RHEA:38383]
  1,2-di-(9Z-octadecenoyl)-glycerol + H2O = 2-(9Z-octadecenoyl)-glycerol + (9Z)-octadecenoate + H(+) [RHEA:38659]
  1,3-di-(9Z-octadecenoyl)-glycerol + H2O = 1-(9Z-octadecenoyl)-glycerol + (9Z)-octadecenoate + H(+) [RHEA:39939]
  cholesteryl (9Z-octadecenoate) + H2O = cholesterol + (9Z)-octadecenoate + H(+) [RHEA:33875]
  a diacylglycerol + H2O = a monoacylglycerol + a fatty acid + H(+) [RHEA:32731]
  all-trans-retinyl hexadecanoate + H2O = all-trans-retinol + hexadecanoate + H(+) [RHEA:13933]
  a monoacylglycerol + H2O = glycerol + a fatty acid + H(+) [RHEA:15245]
  1,2-di-(9Z-octadecenoyl)-glycerol + H2O = (9Z-octadecenoyl)-glycerol + (9Z)-octadecenoate + H(+) [RHEA:38455]
  1,2-di-(9Z-octadecenoyl)-sn-glycerol + H2O = (9Z-octadecenoyl)-glycerol + (9Z)-octadecenoate + H(+) [RHEA:39935]
Member: triacylglycerol lipase (EC 3.1.1.3); hormone-sensitive lipase (EC 3.1.1.79). Genes: LOC113059067 (A0A6P6LHW1)
  a triacylglycerol + H2O = a diacylglycerol + a fatty acid + H(+) [RHEA:12044]
  1-(9Z-octadecenoyl)-glycerol + H2O = glycerol + (9Z)-octadecenoate + H(+) [RHEA:38487]
  1,2,3-tri-(9Z-octadecenoyl)-glycerol + H2O = di-(9Z)-octadecenoylglycerol + (9Z)-octadecenoate + H(+) [RHEA:38575]
  2-(9Z-octadecenoyl)-glycerol + H2O = glycerol + (9Z)-octadecenoate + H(+) [RHEA:38491]
  1,2-di-(9Z-octadecenoyl)-glycerol + (9Z)-octadecenoate + H(+) = 1,2,3-tri-(9Z-octadecenoyl)-glycerol + H2O [RHEA:38379]
  2-(5Z,8Z,11Z,14Z-eicosatetraenoyl)-glycerol + H2O = glycerol + (5Z,8Z,11Z,14Z)-eicosatetraenoate + H(+) [RHEA:26132]
  1,2-di-(9Z-octadecenoyl)-sn-glycerol + H2O = (9Z-octadecenoyl)-glycerol + (9Z)-octadecenoate + H(+) [RHEA:39935]
  a monoacylglycerol + H2O = glycerol + a fatty acid + H(+) [RHEA:15245]
  1,3-di-(9Z-octadecenoyl)-glycerol + H2O = 1-(9Z-octadecenoyl)-glycerol + (9Z)-octadecenoate + H(+) [RHEA:39939]
  a diacylglycerol + H2O = a monoacylglycerol + a fatty acid + H(+) [RHEA:32731]
  2,3-di-(9Z)-octadecenoyl-sn-glycerol + H2O = 2-(9Z-octadecenoyl)-glycerol + (9Z)-octadecenoate + H(+) [RHEA:38383]
  1,2-di-(9Z-octadecenoyl)-glycerol + H2O = 2-(9Z-octadecenoyl)-glycerol + (9Z)-octadecenoate + H(+) [RHEA:38659]
  cholesteryl (9Z-octadecenoate) + H2O = cholesterol + (9Z)-octadecenoate + H(+) [RHEA:33875]
  all-trans-retinyl hexadecanoate + H2O = all-trans-retinol + hexadecanoate + H(+) [RHEA:13933]
  1-O-hexadecyl-2-acetyl-sn-glycerol + H2O = 1-O-hexadecyl-sn-glycerol + acetate + H(+) [RHEA:38563]
  1,2-di-(9Z-octadecenoyl)-glycerol + H2O = (9Z-octadecenoyl)-glycerol + (9Z)-octadecenoate + H(+) [RHEA:38455]
